Exopolysaccharide biosynthesis - Magnetococcus marinus
KEGG pathway mgm00543
Organism: Magnetococcus marinus (Prokaryotes > Bacteria > other Pseudomonadota > Magnetococcus)
Derived from the reference map by orthology, which does not show that the pathway is active here.
Class: Metabolism > Glycan biosynthesis and metabolism

Extracellular polysaccharides or exopolysaccharides (EPS) are diverse macromolecules synthesized by microorganisms and secreted into the surrounding environment. Major parts of biofilms for bacterial communities are formed by exopolysaccharides, such as colonic acid, alginate, Psl polysaccharide, poly-N-acetyl-glucosamine and vibrio polysaccharide. Other examples of EPSs include amylovoran and stewartan in plant-pathogenic bacteria, as well as industrially used xanthan.

## Genes
  Mmc1_3065: serine O-acetyltransferase [K00640; EC 2.3.1.30]
  Mmc1_0922: glycosyl transferase, family 4 [K02851; EC 2.7.8.33, 2.7.8.35]
